Protein lipoylation via endogenous pathway in Poecilia reticulata

Class: Protein modification. Proteins placed by automatic annotation (unreviewed entries).

Sub-pathway: protein N(6)-(lipoyl)lysine from octanoyl-[acyl-carrier-protein]
Step 1 of 2: lipoyl(octanoyl) transferase (EC 2.3.1.181). Genes: ENSPREG00000001611.1 (A0A3P9MXY6)
  octanoyl-[ACP] + L-lysyl-[protein] = N(6)-octanoyl-L-lysyl-[protein] + holo-[ACP] + H(+) [RHEA:17665]
Step 2 of 2: lipoyl synthase (EC 2.8.1.8). Genes: LIAS (A0A3P9NNE0)
  [[Fe-S] cluster scaffold protein carrying a second [4Fe-4S](2+) cluster] + N(6)-octanoyl-L-lysyl-[protein] + 2 oxidized [2Fe-2S]-[ferredoxin] + 2 S-adenosyl-L-methionine + 4 H(+) = [[Fe-S] cluster scaffold protein] + N(6)-[(R)-dihydrolipoyl]-L-lysyl-[protein] + 4 Fe(3+) + 2 hydrogen sulfide + 2 5'-deoxyadenosine + 2 L-methionine + 2 reduced [2Fe-2S]-[ferredoxin] [RHEA:16585]
